L-methionine biosynthesis via de novo pathway in Rhizobium pisi

Class: Amino-acid biosynthesis. Proteins placed by automatic annotation (unreviewed entries).

Sub-pathway: L-homocysteine from O-succinyl-L-homoserine
Step 1 of 1. Genes: metZ (FHS26_000252, A0A3R9BRT0)
  O-succinyl-L-homoserine + hydrogen sulfide = L-homocysteine + succinate [RHEA:27826]

Sub-pathway: L-homoserine from L-aspartate
Step 1 of 3: aspartate kinase (EC 2.7.2.4). Genes: FHS26_005031 (A0A3R9BE44)
  L-aspartate + ATP = 4-phospho-L-aspartate + ADP [RHEA:23776]
Step 2 of 3: aspartate-semialdehyde dehydrogenase (EC 1.2.1.11). Genes: asd (FHS26_002810, A0A3R9C0M6)
  L-aspartate 4-semialdehyde + phosphate + NADP(+) = 4-phospho-L-aspartate + NADPH + H(+) [RHEA:24284]

Sub-pathway: L-methionine from L-homocysteine (MetH route)
Step 1 of 1: methionine synthase (EC 2.1.1.13). Genes: FHS26_001178 (A0A3R9BSW8)
  (6S)-5-methyl-5,6,7,8-tetrahydrofolate + L-homocysteine = (6S)-5,6,7,8-tetrahydrofolate + L-methionine [RHEA:11172]

Sub-pathway: O-acetyl-L-homoserine from L-homoserine
Step 1 of 1: homoserine O-acetyltransferase (EC 2.3.1.31). Genes: metAA (FHS26_002912, A0A427MZ38)
  L-homoserine + acetyl-CoA = O-acetyl-L-homoserine + CoA [RHEA:13701]

Not placed at a step:
Other members. Genes: FHS26_001775 (A0A3R9HIP5), FHS26_003610 (A0A7W5BNI6)
